A KEGG organism pathway
Organism: Phreatobacter aquaticus (Prokaryotes > Bacteria > Alphaproteobacteria > Phreatobacter)
Genes are placed on KEGG's reference pathway by orthology. The organism may not use every step.
Only part of this genome's gene assignments is listed here.

Genes:
* E8L99_04125: exodeoxyribonuclease III [K01142; EC 3.1.11.2]
* xth (E8L99_16660): exodeoxyribonuclease III [K01142; EC 3.1.11.2]
* E8L99_12430: DNA-3-methyladenine glycosylase I [K01246; EC 3.2.2.20]
* E8L99_05135: DNA-3-methyladenine glycosylase 2 family protein [K01247; EC 3.2.2.21]
* ligA (E8L99_10185): NAD-dependent DNA ligase LigA [K01972; EC 6.5.1.2]
* polA (E8L99_08110): DNA polymerase I [K02335; EC 2.7.7.7]
* mutY (E8L99_06695): A/G-specific adenine glycosylase [K03575; EC 3.2.2.31]
* recJ (E8L99_18555): single-stranded-DNA-specific exonuclease RecJ [K07462; EC 3.1.-.-]
* mutM (E8L99_08065): bifunctional DNA-formamidopyrimidine glycosylase/DNA-(apurinic or apyrimidinic site) lyase [K10563; EC 3.2.2.23, 4.2.99.18]
* nth (E8L99_11950): endonuclease III [K10773; EC 3.2.2.-, 4.2.99.18]
* E8L99_15360: uracil-DNA glycosylase [K21929; EC 3.2.2.27]
* E8L99_22005: uracil-DNA glycosylase [K21929; EC 3.2.2.27]

This pathway is Base excision repair - Phreatobacter aquaticus.
KEGG pathway paqt03410
Class: Genetic Information Processing > Replication and repair

Base excision repair (BER) is the predominant DNA damage repair pathway for the processing of small base lesions, derived from oxidation and alkylation damages. BER is normally defined as DNA repair initiated by lesion-specific DNA glycosylases and completed by either of the two sub-pathways: short-patch BER where only one nucleotide is replaced and long-patch BER where 2-13 nucleotides are replaced. Each sub-pathway of BER relies on the formation of protein complexes that assemble at the site of the DNA lesion and facilitate repair in a coordinated fashion. This process of complex formation appears to provide an increase in specificity and efficiency to the BER pathway, thereby facilitating the maintenance of genome integrity by preventing the accumulation of highly toxic repair intermediates.
